AMP biosynthesis via de novo pathway in Aspergillus fijiensis CBS 313.89

Class: Purine metabolism. Proteins placed by automatic annotation (unreviewed entries).

Sub-pathway: AMP from IMP
Step 1 of 2: adenylosuccinate synthase (EC 6.3.4.4). Genes: BO72DRAFT_447048 (A0A8G1W098)
  IMP + L-aspartate + GTP = N(6)-(1,2-dicarboxyethyl)-AMP + GDP + phosphate + 2 H(+) [RHEA:15753]
Step 2 of 2: adenylosuccinate lyase (EC 4.3.2.2). Genes: BO72DRAFT_453598 (A0A8G1RE36)
  N(6)-(1,2-dicarboxyethyl)-AMP = fumarate + AMP [RHEA:16853]
  (2S)-2-[5-amino-1-(5-phospho-beta-D-ribosyl)imidazole-4-carboxamido]succinate = 5-amino-1-(5-phospho-beta-D-ribosyl)imidazole-4-carboxamide + fumarate [RHEA:23920]
